A KEGG organism pathway
Organism: Trichosurus vulpecula (common brushtail) (Eukaryotes > Animals > Mammals > other Metatheria)
The steps and any description are KEGG's general ones. This genome's genes are matched to them by orthology.

[Interactions and regulation (reference wiring, genes placed by orthology)]
* Key: -> activation, -| inhibition, => induced expression, =| repressed expression, --- binding, -+- dissociation, ..> indirect effect, -/- lost interaction, ... state change.
* VAMP1 group (VAMP1, VAMP2, VAMP3, 118831873 [VAMP2], 118835647 [VAMP3]) -> the complex of SNAP23 + STX1A group (STX1A, STX2, STX1B, STX3, STX4, 118832472 [STX1B_2_3])
* VAMP4/118842564 [VAMP4] -> the complex of SNAP23 + STX1A group
* VAMP4/118842564 [VAMP4] -> the complex of STX16 + STX6 + VTI1A/VTI1B
* YKT6 -> the complex of VTI1A/VTI1B + STX7
* BET1/BET1L -> the complex of SEC22B + GOSR2 + STX5
* SEC22B -> the complex of BNIP1 + USE1 + STX18

[Genes]
* STX1A (118858363): syntaxin 1A [K04560]
* STX2 (118831787): syntaxin 1B/2/3 [K08486]
* 118832472: syntaxin 1B/2/3 [K08486]
* STX1B (118833884): syntaxin 1B/2/3 [K08486]
* STX3 (118852581): syntaxin 1B/2/3 [K08486]
* STX11 (118855747): syntaxin 11 [K08487]
* STX7 (118858120): syntaxin 7 [K08488]
* STX16 (118842897): syntaxin 16 [K08489]
* STX5 (118853174): syntaxin 5 [K08490]
* STX17 (118831737): syntaxin 17 [K08491]
* STX18 (118853017): syntaxin 18 [K08492]
* VTI1A (118829061): vesicle transport through interaction with t-SNAREs 1 [K08493]
* VTI1B (118830242): vesicle transport through interaction with t-SNAREs 1 [K08493]
* GOSR1 (118856594): Golgi SNAP receptor complex member 1 [K08495]
* GOSR2 (118846230): Golgi SNAP receptor complex member 2 [K08496]
* BNIP1 (118843804): protein transport protein SEC20 [K08497]
* STX6 (118846160): syntaxin 6 [K08498]
* BET1 (118830667): blocked early in transport 1 [K08504]
* BET1L (118852767): blocked early in transport 1 [K08504]
* USE1 (118833791): unconventional SNARE in the endoplasmic reticulum protein 1 [K08507]
* SNAP23 (118829210): synaptosomal-associated protein 23 [K08508]
* SNAP29 (118849706): synaptosomal-associated protein 29 [K08509]
* VAMP1 (118852254): vesicle-associated membrane protein 1 [K08510]
* VAMP8 (118843529): vesicle-associated membrane protein 8 [K08512]
* 118848866: vesicle-associated membrane protein 8 [K08512]
* 118842564: vesicle-associated membrane protein 4 [K08513]
* VAMP4 (118847440): vesicle-associated membrane protein 4 [K08513]
* VAMP5 (118844189): vesicle-associated membrane protein 5 [K08514]
* YKT6 (118843176): synaptobrevin homolog YKT6 [K08516]
* SEC22B (118856373): vesicle transport protein SEC22 [K08517]
* STX4 (118833704): syntaxin 4 [K13502]
* 118831873: vesicle-associated membrane protein 2 [K13504]
* VAMP2 (118858833): vesicle-associated membrane protein 2 [K13504]
* 118835647: vesicle-associated membrane protein 3 [K13505]
* VAMP3 (118838118): vesicle-associated membrane protein 3 [K13505]

Name of this pathway: SNARE interactions in vesicular transport - Trichosurus vulpecula (common brushtail)
KEGG pathway tvp04130
Class: Genetic Information Processing > Folding, sorting and degradation
